Organism: Pseudomonas flexibilis. Proteins placed by automatic annotation (unreviewed entries).

Member: 3-hydroxyisobutyrate dehydrogenase (EC 1.1.1.31). Genes: PT85_08600 (A0A0B3BKT6), PT85_11030 (A0A0B3BZF8)
  3-hydroxy-2-methylpropanoate + NAD(+) = 2-methyl-3-oxopropanoate + NADH + H(+) [RHEA:17681]

Pathway: L-valine degradation (amino-acid degradation) in Pseudomonas flexibilis.
